MapMan bin: Chromatin organisation > post-translational histone modification > histone deacetylation > HD1 histone deacetylase family > class-I histone deacetylase activities > HDA9-PWR deacetylation complex
Species: Hordeum vulgare
Database: MapMan bin assignment (PLAZA 5.0)
Identifier: 12.3.2.1.1.1
Parent bin: Chromatin organisation > post-translational histone modification > histone deacetylation > HD1 histone deacetylase family > class-I histone deacetylase activities
Child terms with annotated genes: Chromatin organisation > post-translational histone modification > histone deacetylation > HD1 histone deacetylase family > class-I histone deacetylase activities > HDA9-PWR deacetylation complex > deacetylase component HDA9 (1); Chromatin organisation > post-translational histone modification > histone deacetylation > HD1 histone deacetylase family > class-I histone deacetylase activities > HDA9-PWR deacetylation complex > component PWR (1); Chromatin organisation > post-translational histone modification > histone deacetylation > HD1 histone deacetylase family > class-I histone deacetylase activities > HDA9-PWR deacetylation complex > component HOS15 (1)

Chromatin organisation > post-translational histone modification > histone deacetylation > HD1 histone deacetylase family > class-I histone deacetylase activities > HDA9-PWR deacetylation complex > deacetylase component HDA9 (1):
Horvu_MOREX_2H01G434200

Chromatin organisation > post-translational histone modification > histone deacetylation > HD1 histone deacetylase family > class-I histone deacetylase activities > HDA9-PWR deacetylation complex > component PWR (1):
Horvu_MOREX_1H01G092900

Chromatin organisation > post-translational histone modification > histone deacetylation > HD1 histone deacetylase family > class-I histone deacetylase activities > HDA9-PWR deacetylation complex > component HOS15 (1):
Horvu_MOREX_2H01G337900
